Cytoskeleton organisation > nuclear dynamics > nuclear shape determination > lamin-like protein (CRWN)
Vanilla planifolia, MapMan bin assignment (PLAZA 5.0)

Identifier: 20.4.3.1
Parent bin: Cytoskeleton organisation > nuclear dynamics > nuclear shape determination

Genes assigned to this bin (3):
- HPP92_017692
- HPP92_024702
- HPP92_021839
